Organism: Glycine max
Source: MapMan bin assignment (MapMan store resource 533)

Genes assigned to this bin (6):
LOC100780491, LOC100783754, LOC100785303, LOC100791885, LOC100801156, LOC100802618

MapMan bin: Protein homeostasis > ubiquitin-proteasome system > membrane-associated protein degradation > ER-associated protein degradation (ERAD) > substrate extraction > membrane protein retrotranslocase (DFM1)
Identifier: 19.2.4.2.2.2
Parent bin: Protein homeostasis > ubiquitin-proteasome system > membrane-associated protein degradation > ER-associated protein degradation (ERAD) > substrate extraction
